NAD metabolism in Lelliottia amnigena
Subsystem of Lelliottia_amnigena_S43_bc43_testmultiplegenomes (TheMEMOLab/SalmonMicrobialGenomeAtlas_SMGA), a genome-scale metabolic model of Lelliottia amnigena. It holds 22 reactions and 34 genes.

reaction | equation | compartment | EC | gene rule | PMID
ASPO1: L-aspartate oxidase | L-aspartate + H2O + O2 → Hydrogen peroxide + Ammonium + Oxaloacetate | cytosol | 1.4.3.16, 1.4.3.2 | Lelliottia_amnigena_S43_bc43__testmultiplegenomes.RAST.CDS.2870 or Lelliottia_amnigena_S43_bc43__testmultiplegenomes.RAST.CDS.2871 | -
ASPO5: L-aspartate oxidase | L-aspartate + Fumarate → H+ + Iminoaspartate + Succinate | cytosol | 1.5.99 | - | -
QULNS: quinolinate synthase | Dihydroxyacetone phosphate + Iminoaspartate → 2 H2O + phosphate + quinolinate(2-) | cytosol | 2.5.1.72 | Lelliottia_amnigena_S43_bc43__testmultiplegenomes.RAST.CDS.6643 or Lelliottia_amnigena_S43_bc43__testmultiplegenomes.RAST.CDS.6642 | -
NNDPR: Nicotinate-Nucleotide Diphosphorylase (Carboxylating) | 2 H+ + 5-Phospho-alpha-D-ribose 1-diphosphate + quinolinate(2-) → CO2 + Nicotinate D-ribonucleotide + Diphosphate | cytosol | 2.4.2.19 | Lelliottia_amnigena_S43_bc43__testmultiplegenomes.RAST.CDS.5725 or Lelliottia_amnigena_S43_bc43__testmultiplegenomes.RAST.CDS.5724 | -
NNATr: Nicotinate-Nucleotide Adenylyltransferase | ATP + H+ + Nicotinate D-ribonucleotide → Deamino-NAD+ + Diphosphate | cytosol | 2.7.7.1, 2.7.7.18 | Lelliottia_amnigena_S43_bc43__testmultiplegenomes.RAST.CDS.6512 or Lelliottia_amnigena_S43_bc43__testmultiplegenomes.RAST.CDS.6511 | -
NADS1: NAD synthase (nh3) | ATP + Deamino-NAD+ + Ammonium → AMP + H+ + NAD+ + Diphosphate | cytosol | 6.3.1.5, 6.3.5.1 | Lelliottia_amnigena_S43_bc43__testmultiplegenomes.RAST.CDS.7523 or Lelliottia_amnigena_S43_bc43__testmultiplegenomes.RAST.CDS.7522 | -
NNDMBRT: Nicotinate-nucleotide dimethylbenzimidazole phosphoribosyltransferase | 5,6-Dimethylbenzimidazole + Nicotinate D-ribonucleotide → N1-(5-Phospho-alpha-D-ribosyl)-5,6-dimethylbenzimidazole + H+ + Nicotinate | cytosol | 2.4.2.21 | - | -
NAMNPP: nicotinic acid mononucleotide pyrophosphorylase | ATP + H2O + Nicotinate + 5-Phospho-alpha-D-ribose 1-diphosphate → ADP + Nicotinate D-ribonucleotide + phosphate + Diphosphate | cytosol | 6.3.4.21 | Lelliottia_amnigena_S43_bc43__testmultiplegenomes.RAST.CDS.7025 or Lelliottia_amnigena_S43_bc43__testmultiplegenomes.RAST.CDS.7024 | -
NT5C: Nicotinate D-Ribonucleotide Phosphohydrolase | H2O + Nicotinate D-ribonucleotide → Nicotinate D-ribonucleoside + phosphate | cytosol | 3.1.3.-, 3.1.3.5 | (Lelliottia_amnigena_S43_bc43__testmultiplegenomes.RAST.CDS.6928 or Lelliottia_amnigena_S43_bc43__testmultiplegenomes.RAST.CDS.6927 or Lelliottia_amnigena_S43_bc43__testmultiplegenomes.RAST.CDS.6250) or (Lelliottia_amnigena_S43_bc43__testmultiplegenomes.RAST.CDS.4882 or Lelliottia_amnigena_S43_bc43__testmultiplegenomes.RAST.CDS.2740) | -
NP1_r: nucleotide phosphatase | H+ + Nicotinate + alpha-D-Ribose 1-phosphate ⇌ Nicotinate D-ribonucleoside + phosphate | cytosol | 2.4.2.1 | Lelliottia_amnigena_S43_bc43__testmultiplegenomes.RAST.CDS.5505 | -
r0527: Nicotinamide-D-Ribonucleotide Amidohydrolase | H2O + NMN ⇌ Ammonium + Nicotinate D-ribonucleotide | cytosol | - | Lelliottia_amnigena_S43_bc43__testmultiplegenomes.RAST.CDS.3137 or Lelliottia_amnigena_S43_bc43__testmultiplegenomes.RAST.CDS.3042 | -
NAPRT: NAPRTase | H+ + Nicotinate + 5-Phospho-alpha-D-ribose 1-diphosphate → Nicotinate D-ribonucleotide + Diphosphate | cytosol | 2.4.2.11 | Lelliottia_amnigena_S43_bc43__testmultiplegenomes.RAST.CDS.7025 or Lelliottia_amnigena_S43_bc43__testmultiplegenomes.RAST.CDS.7024 | -
ASPO6: L-aspartate oxidase | L-aspartate + O2 → Hydrogen peroxide + H+ + Iminoaspartate | cytosol | 1.4.3.16 | Lelliottia_amnigena_S43_bc43__testmultiplegenomes.RAST.CDS.2871 or Lelliottia_amnigena_S43_bc43__testmultiplegenomes.RAST.CDS.2870 | -
NADDP: NAD diphosphatase | H2O + NAD+ → AMP + 2 H+ + NMN | cytosol | 3.6.1.22, 3.6.1.9 | Lelliottia_amnigena_S43_bc43__testmultiplegenomes.RAST.CDS.266 | -
NMNAT: nicotinamide-nucleotide adenylyltransferase | ATP + H+ + NMN → NAD+ + Diphosphate | cytosol | 2.7.7.1, 2.7.7.18 | (Lelliottia_amnigena_S43_bc43__testmultiplegenomes.RAST.CDS.5512 or Lelliottia_amnigena_S43_bc43__testmultiplegenomes.RAST.CDS.5513 or Lelliottia_amnigena_S43_bc43__testmultiplegenomes.RAST.CDS.5514) or (Lelliottia_amnigena_S43_bc43__testmultiplegenomes.RAST.CDS.6512 or Lelliottia_amnigena_S43_bc43__testmultiplegenomes.RAST.CDS.6511) | -
NMNPH: NMN phosphatase | ADP + H+ + NMN → ATP + N-Ribosylnicotinamide | cytosol | - | Lelliottia_amnigena_S43_bc43__testmultiplegenomes.RAST.CDS.5512 or Lelliottia_amnigena_S43_bc43__testmultiplegenomes.RAST.CDS.5513 or Lelliottia_amnigena_S43_bc43__testmultiplegenomes.RAST.CDS.5514 | -
PNP: Purine-Nucleoside Phosphorylase | phosphate + N-Ribosylnicotinamide ⇌ H+ + Nicotinamide + alpha-D-Ribose 1-phosphate | cytosol | 2.4.2, 2.4.2.1 | Lelliottia_amnigena_S43_bc43__testmultiplegenomes.RAST.CDS.5505 | -
NNAM: nicotinamidase | H2O + Nicotinamide → Nicotinate + Ammonium | cytosol | 3.5.1.19 | Lelliottia_amnigena_S43_bc43__testmultiplegenomes.RAST.CDS.7453 or Lelliottia_amnigena_S43_bc43__testmultiplegenomes.RAST.CDS.7454 | -
NADK: NAD Kinase | ATP + NAD+ → ADP + H+ + NADP+ | cytosol | 2.7.1.23 | Lelliottia_amnigena_S43_bc43__testmultiplegenomes.RAST.CDS.2918 or Lelliottia_amnigena_S43_bc43__testmultiplegenomes.RAST.CDS.2919 | -
NADK2: NAD kinase (dTTP) | dTTP + NAD+ → dTDP + H+ + NADP+ | cytosol | 2.7.1.23 | Lelliottia_amnigena_S43_bc43__testmultiplegenomes.RAST.CDS.2919 or Lelliottia_amnigena_S43_bc43__testmultiplegenomes.RAST.CDS.2918 | -
THD1: NAD(P) transhydrogenase (B-specific) | NAD+ + NADPH ⇌ NADH + NADP+ | cytosol | - | (Lelliottia_amnigena_S43_bc43__testmultiplegenomes.RAST.CDS.7825 or Lelliottia_amnigena_S43_bc43__testmultiplegenomes.RAST.CDS.7823 or Lelliottia_amnigena_S43_bc43__testmultiplegenomes.RAST.CDS.7824) or (Lelliottia_amnigena_S43_bc43__testmultiplegenomes.RAST.CDS.4912 or Lelliottia_amnigena_S43_bc43__testmultiplegenomes.RAST.CDS.4911) or (Lelliottia_amnigena_S43_bc43__testmultiplegenomes.RAST.CDS.7823 or Lelliottia_amnigena_S43_bc43__testmultiplegenomes.RAST.CDS.7825 or Lelliottia_amnigena_S43_bc43__testmultiplegenomes.RAST.CDS.7824) or Lelliottia_amnigena_S43_bc43__testmultiplegenomes.RAST.CDS.7826 | -
THD2: NAD(P) transhydrogenase | 2 H+ [extracellular space] + NADH [cytosol] + NADP+ [cytosol] → 2 H+ [cytosol] + NAD+ [cytosol] + NADPH [cytosol] | several | 1.6.1.1 | (Lelliottia_amnigena_S43_bc43__testmultiplegenomes.RAST.CDS.7825 or Lelliottia_amnigena_S43_bc43__testmultiplegenomes.RAST.CDS.7823 or Lelliottia_amnigena_S43_bc43__testmultiplegenomes.RAST.CDS.7824) or Lelliottia_amnigena_S43_bc43__testmultiplegenomes.RAST.CDS.7826 or (Lelliottia_amnigena_S43_bc43__testmultiplegenomes.RAST.CDS.7825 or Lelliottia_amnigena_S43_bc43__testmultiplegenomes.RAST.CDS.7823 or Lelliottia_amnigena_S43_bc43__testmultiplegenomes.RAST.CDS.7824) or (Lelliottia_amnigena_S43_bc43__testmultiplegenomes.RAST.CDS.4912 or Lelliottia_amnigena_S43_bc43__testmultiplegenomes.RAST.CDS.4911) | -

Genes: Lelliottia_amnigena_S43_bc43__testmultiplegenomes.RAST.CDS.2870, Lelliottia_amnigena_S43_bc43__testmultiplegenomes.RAST.CDS.2871, Lelliottia_amnigena_S43_bc43__testmultiplegenomes.RAST.CDS.266, Lelliottia_amnigena_S43_bc43__testmultiplegenomes.RAST.CDS.2918, Lelliottia_amnigena_S43_bc43__testmultiplegenomes.RAST.CDS.2919, Lelliottia_amnigena_S43_bc43__testmultiplegenomes.RAST.CDS.7523, Lelliottia_amnigena_S43_bc43__testmultiplegenomes.RAST.CDS.7522, Lelliottia_amnigena_S43_bc43__testmultiplegenomes.RAST.CDS.7025, Lelliottia_amnigena_S43_bc43__testmultiplegenomes.RAST.CDS.7024, Lelliottia_amnigena_S43_bc43__testmultiplegenomes.RAST.CDS.5512, Lelliottia_amnigena_S43_bc43__testmultiplegenomes.RAST.CDS.5513, Lelliottia_amnigena_S43_bc43__testmultiplegenomes.RAST.CDS.5514, Lelliottia_amnigena_S43_bc43__testmultiplegenomes.RAST.CDS.6512, Lelliottia_amnigena_S43_bc43__testmultiplegenomes.RAST.CDS.6511, Lelliottia_amnigena_S43_bc43__testmultiplegenomes.RAST.CDS.7453, Lelliottia_amnigena_S43_bc43__testmultiplegenomes.RAST.CDS.7454, Lelliottia_amnigena_S43_bc43__testmultiplegenomes.RAST.CDS.5725, Lelliottia_amnigena_S43_bc43__testmultiplegenomes.RAST.CDS.5724, Lelliottia_amnigena_S43_bc43__testmultiplegenomes.RAST.CDS.5505, Lelliottia_amnigena_S43_bc43__testmultiplegenomes.RAST.CDS.6928, Lelliottia_amnigena_S43_bc43__testmultiplegenomes.RAST.CDS.6927, Lelliottia_amnigena_S43_bc43__testmultiplegenomes.RAST.CDS.6250, Lelliottia_amnigena_S43_bc43__testmultiplegenomes.RAST.CDS.4882, Lelliottia_amnigena_S43_bc43__testmultiplegenomes.RAST.CDS.2740, Lelliottia_amnigena_S43_bc43__testmultiplegenomes.RAST.CDS.6643, Lelliottia_amnigena_S43_bc43__testmultiplegenomes.RAST.CDS.6642, Lelliottia_amnigena_S43_bc43__testmultiplegenomes.RAST.CDS.7825, Lelliottia_amnigena_S43_bc43__testmultiplegenomes.RAST.CDS.7823, Lelliottia_amnigena_S43_bc43__testmultiplegenomes.RAST.CDS.7824, Lelliottia_amnigena_S43_bc43__testmultiplegenomes.RAST.CDS.4912, Lelliottia_amnigena_S43_bc43__testmultiplegenomes.RAST.CDS.4911, Lelliottia_amnigena_S43_bc43__testmultiplegenomes.RAST.CDS.7826, Lelliottia_amnigena_S43_bc43__testmultiplegenomes.RAST.CDS.3137, Lelliottia_amnigena_S43_bc43__testmultiplegenomes.RAST.CDS.3042